ecYeastGEM_batch (ecModels, model): Reactions with no subsystem (part 6 of 21)
Organism: Saccharomyces cerevisiae S288C
4361 reactions and 1138 genes.

1052. heme O monooxygenase (No2)
   1.0851e-05 prot_Q12184 [cytoplasm] + 1.0851e-05 prot_P48360 [cytoplasm] + pmet_r_0530 [mitochondrion] -> H2O [mitochondrion] + heme a [mitochondrion] + NAD [mitochondrion]
   Genes: ARH1 and YAH1

1053. NADH dehydrogenase, cytosolic/mitochondrial (arm)
   H+ [cytoplasm] + NADH [cytoplasm] + ubiquinone-6 [mitochondrion] -> pmet_r_0770 [cytoplasm]
   Genes: NDE2 or NDE1

1054. NADH dehydrogenase, cytosolic/mitochondrial (No1)
   pmet_r_0770 [cytoplasm] + 5.5556e-07 prot_Q07500 [cytoplasm] -> NAD [cytoplasm] + ubiquinol-6 [mitochondrion]
   Genes: NDE2

1055. NADH dehydrogenase, cytosolic/mitochondrial (No2)
   pmet_r_0770 [cytoplasm] + 5.5556e-07 prot_P40215 [cytoplasm] -> NAD [cytoplasm] + ubiquinol-6 [mitochondrion]
   Genes: NDE1

1056. thioredoxin (arm)
   H+ + hydrogen peroxide + TRX1 -> pmet_r_1037  (nucleus)
   Genes: (TRX2 and DOT5) or (DOT5 and TRX1)

1057. thioredoxin (No1)
   2.9026e-07 prot_P22803 [cytoplasm] + pmet_r_1037 [nucleus] + 2.9026e-07 prot_P40553 [cytoplasm] -> 2 H2O [nucleus] + TRX1 disulphide [nucleus]
   Genes: TRX2 and DOT5

1058. thioredoxin (No2)
   2.9026e-07 prot_P22217 [cytoplasm] + pmet_r_1037 [nucleus] + 2.9026e-07 prot_P40553 [cytoplasm] -> 2 H2O [nucleus] + TRX1 disulphide [nucleus]
   Genes: DOT5 and TRX1

1059. iron (II) transport (arm)
   iron(2+) -> pmet_r_1178  (extracellular)
   Genes: FET4 or FET3

1060. iron (II) transport (No1)
   pmet_r_1178 [extracellular] + 2.3304e-08 prot_P40988 [cytoplasm] -> iron(2+) [cytoplasm]
   Genes: FET4

1061. iron (II) transport (No2)
   pmet_r_1178 [extracellular] + 2.3304e-08 prot_P38993 [cytoplasm] -> iron(2+) [cytoplasm]
   Genes: FET3

1062. Sodium transport ATPase 5 (EC 3.6.3.7) (arm)
   ATP + H2O + sodium -> pmet_r_4224  (cytoplasm)
   Genes: ENA5 or ENA2 or ENA1

1063. Sodium transport ATPase 5 (EC 3.6.3.7) (No1)
   pmet_r_4224 [cytoplasm] + 1.6026e-06 prot_Q12691 [cytoplasm] -> ADP [cytoplasm] + H+ [cytoplasm] + phosphate [cytoplasm] + sodium [extracellular]
   Genes: ENA5

1064. Sodium transport ATPase 5 (EC 3.6.3.7) (No2)
   pmet_r_4224 [cytoplasm] + 1.6026e-06 prot_Q01896 [cytoplasm] -> ADP [cytoplasm] + H+ [cytoplasm] + phosphate [cytoplasm] + sodium [extracellular]
   Genes: ENA2

1065. Sodium transport ATPase 5 (EC 3.6.3.7) (No3)
   pmet_r_4224 [cytoplasm] + 1.6026e-06 prot_P13587 [cytoplasm] -> ADP [cytoplasm] + H+ [cytoplasm] + phosphate [cytoplasm] + sodium [extracellular]
   Genes: ENA1

1066. Polyphosphate phosphohydrolase (reversible) (arm)
   H+ + 2 phosphate -> pmet_r_4333_REV  (cytoplasm)
   Genes: PPX1 or PPN1

1067. Polyphosphate phosphohydrolase (reversible) (No1)
   1.7921e-07 prot_P38698 + pmet_r_4333_REV -> H2O + polyphosphate  (cytoplasm)
   Genes: PPX1

1068. Polyphosphate phosphohydrolase (arm)
   H2O + polyphosphate -> pmet_r_4333  (cytoplasm)
   Genes: PPX1 or PPN1

1069. Polyphosphate phosphohydrolase (No1)
   pmet_r_4333 + 2.4155e-07 prot_P38698 -> H+ + 2 phosphate  (cytoplasm)
   Genes: PPX1

1070. Polyphosphate phosphohydrolase (No2)
   pmet_r_4333 + 2.4155e-07 prot_Q04119 -> H+ + 2 phosphate  (cytoplasm)
   Genes: PPN1

1071. Polyphosphate phosphohydrolase (reversible) (No2)
   7.2527e-08 prot_Q04119 + pmet_r_4333_REV -> H2O + polyphosphate  (cytoplasm)
   Genes: PPN1

1072. draw_prot_A2P2R3
   29.2718 prot_pool -> prot_A2P2R3  (cytoplasm)
   Genes: YMR084W

1073. draw_prot_O13525
   38.6269 prot_pool -> prot_O13525  (cytoplasm)
   Genes: COQ4

1074. draw_prot_P00044
   12.1818 prot_pool -> prot_P00044  (cytoplasm)
   Genes: CYC1

1075. draw_prot_P00045
   12.5321 prot_pool -> prot_P00045  (cytoplasm)
   Genes: CYC7

1076. draw_prot_P00127
   17.2568 prot_pool -> prot_P00127  (cytoplasm)
   Genes: QCR6

1077. draw_prot_P00128
   14.5647 prot_pool -> prot_P00128  (cytoplasm)
   Genes: QCR7

1078. draw_prot_P00163
   43.6555 prot_pool -> prot_P00163  (cytoplasm)
   Genes: COB

1079. draw_prot_P00175
   65.5387 prot_pool -> prot_P00175  (cytoplasm)
   Genes: CYB2

1080. draw_prot_P00330
   36.8487 prot_pool -> prot_P00330  (cytoplasm)
   Genes: ADH1

1081. draw_prot_P00331
   36.7315 prot_pool -> prot_P00331  (cytoplasm)
   Genes: ADH2

1082. draw_prot_P00358
   35.8464 prot_pool -> prot_P00358  (cytoplasm)
   Genes: TDH2

1083. draw_prot_P00359
   35.7463 prot_pool -> prot_P00359  (cytoplasm)
   Genes: TDH3

1084. draw_prot_P00360
   35.7496 prot_pool -> prot_P00360  (cytoplasm)
   Genes: TDH1

1085. draw_prot_P00401
   58.7975 prot_pool -> prot_P00401  (cytoplasm)
   Genes: COX1

1086. draw_prot_P00410
   28.5669 prot_pool -> prot_P00410  (cytoplasm)
   Genes: COX2

1087. draw_prot_P00420
   30.3594 prot_pool -> prot_P00420  (cytoplasm)
   Genes: COX3

1088. draw_prot_P00425
   17.1965 prot_pool -> prot_P00425  (cytoplasm)
   Genes: COX5B

1089. draw_prot_P00427
   17.3414 prot_pool -> prot_P00427  (cytoplasm)
   Genes: COX6

1090. draw_prot_P00431
   40.3525 prot_pool -> prot_P00431  (cytoplasm)
   Genes: CCP1

1091. draw_prot_P00445
   15.8544 prot_pool -> prot_P00445  (cytoplasm)
   Genes: SOD1

1092. superoxide:superoxide oxidoreductase (No1)
   2 H+ + 2 superoxide + 2.7778e-09 prot_P00445 -> hydrogen peroxide + oxygen  (cytoplasm)
   Genes: SOD1

1093. draw_prot_P00447
   25.7738 prot_pool -> prot_P00447  (cytoplasm)
   Genes: SOD2

1094. superoxide:superoxide oxidoreductase (No1)
   2 H+ [mitochondrion] + 2 superoxide [mitochondrion] + 2.7778e-09 prot_P00447 [cytoplasm] -> hydrogen peroxide [mitochondrion] + oxygen [mitochondrion]
   Genes: SOD2

1095. draw_prot_P00498
   32.2661 prot_pool -> prot_P00498  (cytoplasm)
   Genes: HIS1

1096. draw_prot_P00549
   54.544 prot_pool -> prot_P00549  (cytoplasm)
   Genes: CDC19

1097. draw_prot_P00560
   44.7379 prot_pool -> prot_P00560  (cytoplasm)
   Genes: PGK1

1098. draw_prot_P00572
   24.6871 prot_pool -> prot_P00572  (cytoplasm)
   Genes: CDC8

1099. draw_prot_P00635
   52.8578 prot_pool -> prot_P00635  (cytoplasm)
   Genes: PHO5

1100. draw_prot_P00724
   60.6384 prot_pool -> prot_P00724  (cytoplasm)
   Genes: SUC2

1101. draw_prot_P00812
   35.6616 prot_pool -> prot_P00812  (cytoplasm)
   Genes: CAR1

1102. draw_prot_P00815
   87.7203 prot_pool -> prot_P00815  (cytoplasm)
   Genes: HIS4

1103. draw_prot_P00817
   32.2992 prot_pool -> prot_P00817  (cytoplasm)
   Genes: IPP1

1104. draw_prot_P00830
   54.7932 prot_pool -> prot_P00830  (cytoplasm)
   Genes: ATP2

1105. draw_prot_P00854
   29.0988 prot_pool -> prot_P00854  (cytoplasm)
   Genes: ATP6

1106. draw_prot_P00856
   5.8222 prot_pool -> prot_P00856  (cytoplasm)
   Genes: ATP8

1107. draw_prot_P00890
   53.3594 prot_pool -> prot_P00890  (cytoplasm)
   Genes: CIT1

1108. draw_prot_P00899
   56.7671 prot_pool -> prot_P00899  (cytoplasm)
   Genes: TRP2

1109. draw_prot_P00912
   24.1442 prot_pool -> prot_P00912  (cytoplasm)
   Genes: TRP1

1110. draw_prot_P00924
   46.8156 prot_pool -> prot_P00924  (cytoplasm)
   Genes: ENO1

1111. draw_prot_P00925
   46.9137 prot_pool -> prot_P00925  (cytoplasm)
   Genes: ENO2

1112. draw_prot_P00927
   63.8305 prot_pool -> prot_P00927  (cytoplasm)
   Genes: ILV1

1113. draw_prot_P00931
   76.6252 prot_pool -> prot_P00931  (cytoplasm)
   Genes: TRP5

1114. draw_prot_P00937
   53.4888 prot_pool -> prot_P00937  (cytoplasm)
   Genes: TRP3

1115. draw_prot_P00942
   26.7951 prot_pool -> prot_P00942  (cytoplasm)
   Genes: TPI1

1116. draw_prot_P00950
   27.6083 prot_pool -> prot_P00950  (cytoplasm)
   Genes: GPM1

1117. draw_prot_P00958
   85.677 prot_pool -> prot_P00958  (cytoplasm)
   Genes: MES1

1118. draw_prot_P03962
   29.2392 prot_pool -> prot_P03962  (cytoplasm)
   Genes: URA3

1119. draw_prot_P03965
   123.914 prot_pool -> prot_P03965  (cytoplasm)
   Genes: CPA2

1120. draw_prot_P04037
   17.1424 prot_pool -> prot_P04037  (cytoplasm)
   Genes: COX4

1121. draw_prot_P04039
   8.9066 prot_pool -> prot_P04039  (cytoplasm)
   Genes: COX8

1122. draw_prot_P04046
   56.7187 prot_pool -> prot_P04046  (cytoplasm)
   Genes: ADE4

1123. draw_prot_P04076
   51.9886 prot_pool -> prot_P04076  (cytoplasm)
   Genes: ARG4

1124. draw_prot_P04161
   23.5399 prot_pool -> prot_P04161  (cytoplasm)
   Genes: ADE8

1125. draw_prot_P04173
   38.9526 prot_pool -> prot_P04173  (cytoplasm)
   Genes: LEU2

1126. draw_prot_P04385
   57.9437 prot_pool -> prot_P04385  (cytoplasm)
   Genes: GAL1

1127. draw_prot_P04397
   78.1942 prot_pool -> prot_P04397  (cytoplasm)
   Genes: GAL10

1128. draw_prot_P04801
   84.5194 prot_pool -> prot_P04801  (cytoplasm)
   Genes: THS1

1129. draw_prot_P04802
   63.5148 prot_pool -> prot_P04802  (cytoplasm)
   Genes: DPS1

1130. draw_prot_P04803
   43.015 prot_pool -> prot_P04803  (cytoplasm)
   Genes: MSW1

1131. draw_prot_P04806
   53.7378 prot_pool -> prot_P04806  (cytoplasm)
   Genes: HXK1

1132. draw_prot_P04807
   53.9419 prot_pool -> prot_P04807  (cytoplasm)
   Genes: HXK2

1133. draw_prot_P05030
   99.6184 prot_pool -> prot_P05030  (cytoplasm)
   Genes: PMA1

1134. draw_prot_P05150
   37.8448 prot_pool -> prot_P05150  (cytoplasm)
   Genes: ARG3

1135. draw_prot_P05373
   37.7399 prot_pool -> prot_P05373  (cytoplasm)
   Genes: HEM2

1136. draw_prot_P05374
   101.202 prot_pool -> prot_P05374  (cytoplasm)
   Genes: CHO2

1137. draw_prot_P05375
   23.15 prot_pool -> prot_P05375  (cytoplasm)
   Genes: OPI3

1138. draw_prot_P05626
   26.9248 prot_pool -> prot_P05626  (cytoplasm)
   Genes: ATP4

1139. draw_prot_P05694
   85.8589 prot_pool -> prot_P05694  (cytoplasm)
   Genes: MET6

1140. draw_prot_P06106
   48.671 prot_pool -> prot_P06106  (cytoplasm)
   Genes: MET17

1141. draw_prot_P06115
   64.5825 prot_pool -> prot_P06115  (cytoplasm)
   Genes: CTT1

1142. draw_prot_P06168
   44.3679 prot_pool -> prot_P06168  (cytoplasm)
   Genes: ILV5

1143. draw_prot_P06169
   61.4947 prot_pool -> prot_P06169  (cytoplasm)
   Genes: PDC1

1144. pyruvate decarboxylase (hydroxy-phenyl) (No2)
   1.91571e-06 prot_P06169 + pmet_r_4669 -> CO2 + (4-hydroxyphenyl)acetaldehyde  (cytoplasm)
   Genes: PDC1

1145. (4-hydroxyphenyl)acetaldehyde transport, cytosol
   (4-hydroxyphenyl)acetaldehyde [cytoplasm] -> (4-hydroxyphenyl)acetaldehyde [extracellular]
   Note: NOTES: added for FA ester pathways (PR #190)

1146. (4-hydroxyphenyl)acetaldehyde transport, cytosol (reversible)
   (4-hydroxyphenyl)acetaldehyde [extracellular] -> (4-hydroxyphenyl)acetaldehyde [cytoplasm]
   Note: NOTES: added for FA ester pathways (PR #190)

1147. draw_prot_P06174
   30.9112 prot_pool -> prot_P06174  (cytoplasm)
   Genes: HEM4

1148. draw_prot_P06182
   30.0807 prot_pool -> prot_P06182  (cytoplasm)
   Genes: CYC3

1149. Cytochrome c apocytochrome-c-lyase (No1)
   pmet_r_4152 [mitochondrion] + 4.1459e-08 prot_P06182 [cytoplasm] -> ferroheme b [mitochondrion] + Apocytochrome c [mitochondrion]
   Genes: CYC3

1150. Cytochrome c apocytochrome-c-lyase (reversible) (arm)
   ferroheme b + Apocytochrome c -> pmet_r_4152_REV  (mitochondrion)
   Genes: CYC3 or CYT2

1151. Cytochrome c apocytochrome-c-lyase (reversible) (No1)
   4.1459e-08 prot_P06182 [cytoplasm] + pmet_r_4152_REV [mitochondrion] -> Cytochrome c [mitochondrion]
   Genes: CYC3

1152. Cytochrome c apocytochrome-c-lyase (arm)
   Cytochrome c -> pmet_r_4152  (mitochondrion)
   Genes: CYC3 or CYT2

1153. Cytochrome c apocytochrome-c-lyase (No2)
   pmet_r_4152 [mitochondrion] + 4.1459e-08 prot_Q00873 [cytoplasm] -> ferroheme b [mitochondrion] + Apocytochrome c [mitochondrion]
   Genes: CYT2

1154. Cytochrome c apocytochrome-c-lyase (reversible) (No2)
   4.1459e-08 prot_Q00873 [cytoplasm] + pmet_r_4152_REV [mitochondrion] -> Cytochrome c [mitochondrion]
   Genes: CYT2

1155. draw_prot_P06197
   24.8234 prot_pool -> prot_P06197  (cytoplasm)
   Genes: PIS1

1156. draw_prot_P06208
   68.4082 prot_pool -> prot_P06208  (cytoplasm)
   Genes: LEU4

1157. draw_prot_P06633
   23.8329 prot_pool -> prot_P06633  (cytoplasm)
   Genes: HIS3

1158. draw_prot_P06700
   63.2613 prot_pool -> prot_P06700  (cytoplasm)
   Genes: SIR2

1159. draw_prot_P06738
   103.274 prot_pool -> prot_P06738  (cytoplasm)
   Genes: GPH1

1160. draw_prot_P06773
   35.6457 prot_pool -> prot_P06773  (cytoplasm)
   Genes: DCD1

1161. draw_prot_P06776
   60.9991 prot_pool -> prot_P06776  (cytoplasm)
   Genes: PDE2

1162. draw_prot_P06785
   35.0469 prot_pool -> prot_P06785  (cytoplasm)
   Genes: CDC21

1163. draw_prot_P07143
   34.0542 prot_pool -> prot_P07143  (cytoplasm)
   Genes: CYT1

1164. draw_prot_P07149
   228.689 prot_pool -> prot_P07149  (cytoplasm)
   Genes: FAS1

1165. draw_prot_P07170
   24.2546 prot_pool -> prot_P07170  (cytoplasm)
   Genes: ADK1

1166. draw_prot_P07172
   42.6456 prot_pool -> prot_P07172  (cytoplasm)
   Genes: HIS5

1167. draw_prot_P07236
   54.0914 prot_pool -> prot_P07236  (cytoplasm)
   Genes: MST1

1168. draw_prot_P07244
   86.0672 prot_pool -> prot_P07244  (cytoplasm)
   Genes: ADE57

1169. draw_prot_P07245
   102.204 prot_pool -> prot_P07245  (cytoplasm)
   Genes: ADE3

1170. draw_prot_P07246
   40.369 prot_pool -> prot_P07246  (cytoplasm)
   Genes: ADH3

1171. draw_prot_P07250
   40.3526 prot_pool -> prot_P07250  (cytoplasm)
   Genes: ARG82

1172. draw_prot_P07251
   58.6075 prot_pool -> prot_P07251  (cytoplasm)
   Genes: ATP1

1173. draw_prot_P07255
   6.9631 prot_pool -> prot_P07255  (cytoplasm)
   Genes: COX9

1174. draw_prot_P07256
   50.2272 prot_pool -> prot_P07256  (cytoplasm)
   Genes: COR1

1175. draw_prot_P07257
   40.4776 prot_pool -> prot_P07257  (cytoplasm)
   Genes: QCR2

1176. draw_prot_P07258
   45.361 prot_pool -> prot_P07258  (cytoplasm)
   Genes: CPA1

1177. draw_prot_P07259
   245.038 prot_pool -> prot_P07259  (cytoplasm)
   Genes: URA2

1178. draw_prot_P07262
   49.5693 prot_pool -> prot_P07262  (cytoplasm)
   Genes: GDH1

1179. draw_prot_P07263
   59.9519 prot_pool -> prot_P07263  (cytoplasm)
   Genes: HTS1

1180. draw_prot_P07264
   85.7936 prot_pool -> prot_P07264  (cytoplasm)
   Genes: LEU1

1181. draw_prot_P07275
   64.4344 prot_pool -> prot_P07275  (cytoplasm)
   Genes: PUT2

1182. draw_prot_P07277
   48.459 prot_pool -> prot_P07277  (cytoplasm)
   Genes: ERG12

1183. draw_prot_P07283
   29.0625 prot_pool -> prot_P07283  (cytoplasm)
   Genes: SEC53

1184. draw_prot_P07284
   53.3088 prot_pool -> prot_P07284  (cytoplasm)
   Genes: SES1

1185. draw_prot_P07285
   41.374 prot_pool -> prot_P07285  (cytoplasm)
   Genes: TRP4

1186. draw_prot_P07286
   50.3676 prot_pool -> prot_P07286  (cytoplasm)
   Genes: ALG7

1187. draw_prot_P07342
   74.9361 prot_pool -> prot_P07342  (cytoplasm)
   Genes: ILV2

1188. draw_prot_P07347
   27.6029 prot_pool -> prot_P07347  (cytoplasm)
   Genes: ARD1

1189. draw_prot_P07702
   155.344 prot_pool -> prot_P07702  (cytoplasm)
   Genes: LYS2

1190. draw_prot_P07806
   125.768 prot_pool -> prot_P07806  (cytoplasm)
   Genes: VAS1

1191. draw_prot_P07807
   24.2608 prot_pool -> prot_P07807  (cytoplasm)
   Genes: DFR1

1192. draw_prot_P07991
   46.0856 prot_pool -> prot_P07991  (cytoplasm)
   Genes: CAR2

1193. draw_prot_P08004
   129.869 prot_pool -> prot_P08004  (cytoplasm)
   Genes: CHS1

1194. draw_prot_P08019
   61.4623 prot_pool -> prot_P08019  (cytoplasm)
   Genes: SGA1

1195. draw_prot_P08067
   23.3648 prot_pool -> prot_P08067  (cytoplasm)
   Genes: RIP1

1196. draw_prot_P08417
   53.1512 prot_pool -> prot_P08417  (cytoplasm)
   Genes: FUM1

1197. draw_prot_P08425
   54.8283 prot_pool -> prot_P08425  (cytoplasm)
   Genes: MSF1

1198. draw_prot_P08431
   42.3847 prot_pool -> prot_P08431  (cytoplasm)
   Genes: GAL7

1199. draw_prot_P08432
   52.2847 prot_pool -> prot_P08432  (cytoplasm)
   Genes: SPE1

1200. draw_prot_P08456
   30.8043 prot_pool -> prot_P08456  (cytoplasm)
   Genes: CHO1

1201. draw_prot_P08465
   53.659 prot_pool -> prot_P08465  (cytoplasm)
   Genes: MET2

1202. draw_prot_P08524
   40.4829 prot_pool -> prot_P08524  (cytoplasm)
   Genes: ERG20

1203. draw_prot_P08525
   10.9744 prot_pool -> prot_P08525  (cytoplasm)
   Genes: QCR8

1204. draw_prot_P08536
   57.724 prot_pool -> prot_P08536  (cytoplasm)
   Genes: MET3

1205. draw_prot_P08566
   174.753 prot_pool -> prot_P08566  (cytoplasm)
   Genes: ARO1

1206. draw_prot_P08678
   227.832 prot_pool -> prot_P08678  (cytoplasm)
   Genes: CYR1

1207. draw_prot_P08679
   51.4128 prot_pool -> prot_P08679  (cytoplasm)
   Genes: CIT2

1208. draw_prot_P09201
   38.2622 prot_pool -> prot_P09201  (cytoplasm)
   Genes: FBP1

1209. draw_prot_P09368
   53.2709 prot_pool -> prot_P09368  (cytoplasm)
   Genes: PUT1

1210. draw_prot_P09436
   122.982 prot_pool -> prot_P09436  (cytoplasm)
   Genes: ILS1

1211. draw_prot_P09440
   106.216 prot_pool -> prot_P09440  (cytoplasm)
   Genes: MIS1

1212. draw_prot_P09457
   22.8141 prot_pool -> prot_P09457  (cytoplasm)
   Genes: ATP5

1213. draw_prot_P09624
   54.0093 prot_pool -> prot_P09624  (cytoplasm)
   Genes: LPD1

1214. draw_prot_P09938
   46.1468 prot_pool -> prot_P09938  (cytoplasm)
   Genes: RNR2

1215. draw_prot_P09950
   59.3617 prot_pool -> prot_P09950  (cytoplasm)
   Genes: HEM1

1216. draw_prot_P0CH63
   25.1522 prot_pool -> prot_P0CH63  (cytoplasm)
   Genes: DDI3

1217. urea hydro-lyase (cyanamide-forming) (No1)
   pmet_r_4210 + 2.9551e-10 prot_P0CH63 -> H2O + Cyanamide  (cytoplasm)
   Genes: DDI3

1218. urea hydro-lyase (cyanamide-forming) (reversible) (arm)
   H2O + Cyanamide -> pmet_r_4210_REV  (cytoplasm)
   Genes: DDI3 or DDI2

1219. urea hydro-lyase (cyanamide-forming) (reversible) (No1)
   2.9551e-10 prot_P0CH63 + pmet_r_4210_REV -> urea  (cytoplasm)
   Genes: DDI3

1220. urea transport (reversible)
   2 H+ [cytoplasm] + urea [cytoplasm] -> 2 H+ [extracellular] + urea [extracellular]
   Genes: DUR3

1221. urea transport
   2 H+ [extracellular] + urea [extracellular] -> 2 H+ [cytoplasm] + urea [cytoplasm]
   Genes: DUR3

1222. urea hydro-lyase (cyanamide-forming) (arm)
   urea -> pmet_r_4210  (cytoplasm)
   Genes: DDI3 or DDI2

1223. urea hydro-lyase (cyanamide-forming) (No2)
   pmet_r_4210 + 2.9551e-10 prot_P0CH64 -> H2O + Cyanamide  (cytoplasm)
   Genes: DDI2

1224. urea hydro-lyase (cyanamide-forming) (reversible) (No2)
   2.9551e-10 prot_P0CH64 + pmet_r_4210_REV -> urea  (cytoplasm)
   Genes: DDI2

1225. draw_prot_P0CH64
   25.1522 prot_pool -> prot_P0CH64  (cytoplasm)
   Genes: DDI2

1226. draw_prot_P0CW40
   68.6978 prot_pool -> prot_P0CW40  (cytoplasm)
   Genes: IMA3

1227. draw_prot_P0CW41
   68.6978 prot_pool -> prot_P0CW41  (cytoplasm)
   Genes: IMA4

1228. draw_prot_P0CX08
   56.4696 prot_pool -> prot_P0CX08  (cytoplasm)
   Genes: DSF1

1229. D-Mannitol:NAD+ 2-oxidoreductase (No1)
   pmet_r_4183 + 2.3304e-08 prot_P0CX08 -> D-fructose + H+ + NADH  (cytoplasm)
   Genes: DSF1

1230. Probable metabolite transport protein YBR241C
   D-fructose [cytoplasm] -> D-fructose [vacuole]
   Genes: VVS1 or VPS73
   Note: NOTES: added after new annotation (PR #142)

1231. Probable metabolite transport protein YBR241C (reversible)
   D-fructose [vacuole] -> D-fructose [cytoplasm]
   Genes: VVS1 or VPS73
   Note: NOTES: added after new annotation (PR #142)

1232. ATP:D-fructose 6-phosphotransferase (No1)
   ATP + D-fructose + 4.4587e-06 prot_Q06204 -> ADP + H+ + beta-D-Fructose 6-phosphate  (cytoplasm)
   Genes: NGK1

1233. ATP:D-fructose-6-phosphate 2-phosphotransferase (No1)
   ATP + beta-D-Fructose 6-phosphate + 0.00062143 prot_Q06137 -> ADP + beta-D-fructose 2,6-bisphosphate + H+  (cytoplasm)
   Genes: YLR345W

1234. D-Mannitol:NAD+ 2-oxidoreductase (reversible) (arm)
   D-fructose + H+ + NADH -> pmet_r_4183_REV  (cytoplasm)
   Genes: DSF1 or MAN2

1235. D-Mannitol:NAD+ 2-oxidoreductase (reversible) (No1)
   3.0193e-07 prot_P0CX08 + pmet_r_4183_REV -> NAD + Mannitol  (cytoplasm)
   Genes: DSF1

1236. D-Mannitol:NAD+ 2-oxidoreductase (arm)
   NAD + Mannitol -> pmet_r_4183  (cytoplasm)
   Genes: DSF1 or MAN2

1237. D-Mannitol:NAD+ 2-oxidoreductase (No2)
   pmet_r_4183 + 2.3304e-08 prot_P0CX09 -> D-fructose + H+ + NADH  (cytoplasm)
   Genes: MAN2

1238. sucrose glucohydrolase (reversible) (No1)
   D-fructose + D-glucose + 2.1533e-06 prot_Q08295 -> H2O + sucrose  (cytoplasm)
   Genes: IMA2

1239. stachyose synthase, EC 2.4.1.-
   sucrose + stachyose -> 2 raffinose  (cytoplasm)
   Note: NOTES: metabolites observed in metabolomics data (PR #156)

1240. sucrose glucohydrolase (No1)
   H2O + sucrose + 5.0505e-06 prot_Q08295 -> D-fructose + D-glucose  (cytoplasm)
   Genes: IMA2

1241. glucose transport, vacuolar
   D-glucose [cytoplasm] -> D-glucose [vacuole]
   Genes: VVS1 or VPS73

1242. glucose transport, vacuolar (reversible)
   D-glucose [vacuole] -> D-glucose [cytoplasm]
   Genes: VVS1 or VPS73

1243. beta-glucosidase (methyl-alpha-D-glucoside) (reversible), EC 3.2.1.21
   D-glucose + methanol -> H2O + methyl alpha-D-glucopyranoside  (cytoplasm)
   Note: NOTES: added after the Biolog update (PR #149); seed:rxn09978;methyl alpha-D-glucopyranoside_C Source | MetaNetX ID curated (PR #220)

1244. beta-glucosidase (methyl-alpha-D-glucoside), EC 3.2.1.21
   H2O + methyl alpha-D-glucopyranoside -> D-glucose + methanol  (cytoplasm)
   Note: NOTES: added after the Biolog update (PR #149); seed:rxn09978;methyl alpha-D-glucopyranoside_C Source | MetaNetX ID curated (PR #220)

1245. Isomaltose 6-alpha-D-glucanohydrolase (reversible) (No1)
   D-glucose + alpha-D-Glucose + 2.1533e-06 prot_Q08295 -> H2O + Isomaltose  (cytoplasm)
   Genes: IMA2

1246. Isomaltose 6-alpha-D-glucanohydrolase (No1)
   H2O + Isomaltose + 2.6969e-06 prot_Q08295 -> D-glucose + alpha-D-Glucose  (cytoplasm)
   Genes: IMA2

1247. Dextrin 6-alpha-D-glucanohydrolase (reversible) (No1)
   2 D-glucose + 2.1533e-06 prot_Q08295 -> 2 H2O + Dextrin  (cytoplasm)
   Genes: IMA2

1248. Dextrin 6-alpha-D-glucanohydrolase (No1)
   2 H2O + Dextrin + 2.1533e-06 prot_Q08295 -> 2 D-glucose  (cytoplasm)
   Genes: IMA2

1249. ATP:alpha-D-glucose 6-phosphotransferase (No1)
   ATP + alpha-D-Glucose + 4.4587e-06 prot_Q06204 -> ADP + H+ + alpha-D-Glucose 6-phosphate  (cytoplasm)
   Genes: NGK1

1250. alpha-D-Glucose 6-phosphate ketol-isomerase (No1)
   alpha-D-Glucose 6-phosphate + 1.4245e-07 prot_Q03161 -> beta-D-Glucose 6-phosphate  (cytoplasm)
   Genes: YMR099C

1251. alpha-D-Glucose 6-phosphate ketol-isomerase (reversible) (No1)
   beta-D-Glucose 6-phosphate + 6.2282e-07 prot_Q03161 -> alpha-D-Glucose 6-phosphate  (cytoplasm)
   Genes: YMR099C

1252. Oligo-1,6-glucosidase IMA2 (EC 3.2.1.10) (Alpha-glucosidase) (Isomaltase 2) (reversible) (No1)
   2 alpha-D-Glucose + 2.1533e-06 prot_Q08295 -> H2O + Starch  (cytoplasm)
   Genes: IMA2

1253. Oligo-1,6-glucosidase IMA2 (EC 3.2.1.10) (Alpha-glucosidase) (Isomaltase 2) (No1)
   H2O + Starch + 2.1533e-06 prot_Q08295 -> 2 alpha-D-Glucose  (cytoplasm)
   Genes: IMA2

1254. Methanol diffusion
   methanol [cytoplasm] -> methanol [extracellular]
   Note: NOTES: added after the Biolog update (PR #149); rhea:34871;methyl alpha-D-glucopyranoside_C Source

1255. alpha-Methyl-D-glucoside transport via proton symport (reversible)
   H+ [cytoplasm] + methyl alpha-D-glucopyranoside [cytoplasm] -> H+ [extracellular] + methyl alpha-D-glucopyranoside [extracellular]
   Note: NOTES: added after the Biolog update (PR #149); seed:rxn12524;methyl alpha-D-glucopyranoside_C Source | MetaNetX ID curated (PR #220)

1256. alpha-Methyl-D-glucoside transport via proton symport
   H+ [extracellular] + methyl alpha-D-glucopyranoside [extracellular] -> H+ [cytoplasm] + methyl alpha-D-glucopyranoside [cytoplasm]
   Note: NOTES: added after the Biolog update (PR #149); seed:rxn12524;methyl alpha-D-glucopyranoside_C Source | MetaNetX ID curated (PR #220)

1257. D-Mannitol:NAD+ 2-oxidoreductase (reversible) (No2)
   3.0193e-07 prot_P0CX09 + pmet_r_4183_REV -> NAD + Mannitol  (cytoplasm)
   Genes: MAN2

1258. draw_prot_P0CX09
   56.4696 prot_pool -> prot_P0CX09  (cytoplasm)
   Genes: MAN2

1259. draw_prot_P0CX10
   47.3271 prot_pool -> prot_P0CX10  (cytoplasm)
   Genes: ERR1

1260. draw_prot_P0CX11
   47.3271 prot_pool -> prot_P0CX11  (cytoplasm)
   Genes: ERR2

1261. draw_prot_P0CX77
   38.6862 prot_pool -> prot_P0CX77  (cytoplasm)
   Genes: ASP3-2

1262. L-asparaginase (No2)
   pmet_r_0680 [extracellular] + 8.7078e-05 prot_P0CX77 [cytoplasm] -> ammonium [extracellular] + L-aspartate [extracellular]
   Genes: ASP3-2

1263. draw_prot_P0CX78
   38.6862 prot_pool -> prot_P0CX78  (cytoplasm)
   Genes: ASP3-3

1264. L-asparaginase (No3)
   pmet_r_0680 [extracellular] + 8.7078e-05 prot_P0CX78 [cytoplasm] -> ammonium [extracellular] + L-aspartate [extracellular]
   Genes: ASP3-3

1265. draw_prot_P0CX79
   38.6862 prot_pool -> prot_P0CX79  (cytoplasm)
   Genes: ASP3-4

1266. L-asparaginase (No4)
   pmet_r_0680 [extracellular] + 8.7078e-05 prot_P0CX79 [cytoplasm] -> ammonium [extracellular] + L-aspartate [extracellular]
   Genes: ASP3-4

1267. draw_prot_P0CZ17
   38.6862 prot_pool -> prot_P0CZ17  (cytoplasm)
   Genes: ASP3-1

1268. L-asparaginase (No1)
   pmet_r_0680 [extracellular] + 8.7078e-05 prot_P0CZ17 [cytoplasm] -> ammonium [extracellular] + L-aspartate [extracellular]
   Genes: ASP3-1

1269. draw_prot_P10127
   41.1416 prot_pool -> prot_P10127  (cytoplasm)
   Genes: ADH4

1270. draw_prot_P10174
   6.9323 prot_pool -> prot_P10174  (cytoplasm)
   Genes: COX7

1271. draw_prot_P10356
   49.4898 prot_pool -> prot_P10356  (cytoplasm)
   Genes: YER152C

1272. draw_prot_P10614
   60.7196 prot_pool -> prot_P10614  (cytoplasm)
   Genes: ERG11

1273. draw_prot_P10659
   41.8179 prot_pool -> prot_P10659  (cytoplasm)
   Genes: SAM1

1274. draw_prot_P10869
   58.1091 prot_pool -> prot_P10869  (cytoplasm)
   Genes: HOM3

1275. draw_prot_P10963
   60.9826 prot_pool -> prot_P10963  (cytoplasm)
   Genes: PCK1

1276. draw_prot_P11154
   130.098 prot_pool -> prot_P11154  (cytoplasm)
   Genes: PYC1

1277. draw_prot_P11325
   101.919 prot_pool -> prot_P11325  (cytoplasm)
   Genes: NAM2

1278. draw_prot_P11353
   37.7112 prot_pool -> prot_P11353  (cytoplasm)
   Genes: HEM13

1279. draw_prot_P11412
   57.5209 prot_pool -> prot_P11412  (cytoplasm)
   Genes: ZWF1

1280. draw_prot_P11491
   63.0034 prot_pool -> prot_P11491  (cytoplasm)
   Genes: PHO8

1281. draw_prot_P11986
   59.6414 prot_pool -> prot_P11986  (cytoplasm)
   Genes: INO1

1282. draw_prot_P12683
   115.625 prot_pool -> prot_P12683  (cytoplasm)
   Genes: HMG1

1283. draw_prot_P12684
   115.691 prot_pool -> prot_P12684  (cytoplasm)
   Genes: HMG2

1284. draw_prot_P12695
   51.8176 prot_pool -> prot_P12695  (cytoplasm)
   Genes: LAT1

1285. draw_prot_P12709
   61.2983 prot_pool -> prot_P12709  (cytoplasm)
   Genes: PGI1

1286. draw_prot_P12945
   98.904 prot_pool -> prot_P12945  (cytoplasm)
   Genes: NAT1

1287. draw_prot_P13045
   58.1284 prot_pool -> prot_P13045  (cytoplasm)
   Genes: GAL3

1288. ATP:alpha-D-galactose 1-phosphotransferase (No1)
   ATP + alpha-D-Galactose + 4.9781e-06 prot_P13045 -> ADP + alpha-D-galactose 1-phosphate + H+  (cytoplasm)
   Genes: GAL3

1289. draw_prot_P13188
   93.1316 prot_pool -> prot_P13188  (cytoplasm)
   Genes: GLN4

1290. draw_prot_P13259
   49.4055 prot_pool -> prot_P13259  (cytoplasm)
   Genes: PCT1

1291. draw_prot_P13298
   24.6642 prot_pool -> prot_P13298  (cytoplasm)
   Genes: URA5

1292. draw_prot_P13586
   104.57 prot_pool -> prot_P13586  (cytoplasm)
   Genes: PMR1

1293. Calcium-transporting ATPase 2 (EC 3.6.3.8) (Golgi Ca(2+)-ATPase) (No1)
   H2O [Golgi] + Ca(2+) [cytoplasm] + ATP [Golgi] + 2.1368e-06 prot_P13586 [cytoplasm] -> H+ [Golgi] + phosphate [Golgi] + Ca(2+) [Golgi] + ADP [Golgi]
   Genes: PMR1

1294. draw_prot_P13587
   120.356 prot_pool -> prot_P13587  (cytoplasm)
   Genes: ENA1

1295. draw_prot_P13663
   39.5433 prot_pool -> prot_P13663  (cytoplasm)
   Genes: HOM2

1296. draw_prot_P13711
   84.0413 prot_pool -> prot_P13711  (cytoplasm)
   Genes: POX1

1297. draw_prot_P14020
   30.3619 prot_pool -> prot_P14020  (cytoplasm)
   Genes: DPM1

1298. draw_prot_P14065
   35.0787 prot_pool -> prot_P14065  (cytoplasm)
   Genes: GCY1

1299. draw_prot_P14180
   109.881 prot_pool -> prot_P14180  (cytoplasm)
   Genes: CHS2

1300. draw_prot_P14540
   39.6202 prot_pool -> prot_P14540  (cytoplasm)
   Genes: FBA1

1301. draw_prot_P14742
   80.0459 prot_pool -> prot_P14742  (cytoplasm)
   Genes: GFA1

1302. draw_prot_P14843
   41.0695 prot_pool -> prot_P14843  (cytoplasm)
   Genes: ARO3

1303. draw_prot_P14904
   57.0919 prot_pool -> prot_P14904  (cytoplasm)
   Genes: APE1

1304. draw_prot_P15019
   37.0359 prot_pool -> prot_P15019  (cytoplasm)
   Genes: TAL1

1305. draw_prot_P15179
   75.4599 prot_pool -> prot_P15179  (cytoplasm)
   Genes: MSD1

1306. draw_prot_P15180
   67.9578 prot_pool -> prot_P15180  (cytoplasm)
   Genes: KRS1

1307. draw_prot_P15202
   58.5548 prot_pool -> prot_P15202  (cytoplasm)
   Genes: CTA1

1308. draw_prot_P15274
   93.3007 prot_pool -> prot_P15274  (cytoplasm)
   Genes: AMD1

1309. draw_prot_P15454
   20.6371 prot_pool -> prot_P15454  (cytoplasm)
   Genes: GUK1

1310. draw_prot_P15496
   33.3511 prot_pool -> prot_P15496  (cytoplasm)
   Genes: IDI1

1311. draw_prot_P15624
   67.3642 prot_pool -> prot_P15624  (cytoplasm)
   Genes: FRS1

1312. draw_prot_P15625
   57.5108 prot_pool -> prot_P15625  (cytoplasm)
   Genes: FRS2

1313. draw_prot_P15700
   22.933 prot_pool -> prot_P15700  (cytoplasm)
   Genes: URA6

1314. draw_prot_P15703
   34.1181 prot_pool -> prot_P15703  (cytoplasm)
   Genes: BGL2

1315. draw_prot_P15807
   31.9175 prot_pool -> prot_P15807  (cytoplasm)
   Genes: MET8

1316. draw_prot_P16120
   57.4735 prot_pool -> prot_P16120  (cytoplasm)
   Genes: THR4

1317. draw_prot_P16140
   57.7487 prot_pool -> prot_P16140  (cytoplasm)
   Genes: VMA2

1318. draw_prot_P16387
   46.3426 prot_pool -> prot_P16387  (cytoplasm)
   Genes: PDA1

1319. draw_prot_P16451
   45.3613 prot_pool -> prot_P16451  (cytoplasm)
   Genes: PDX1

1320. draw_prot_P16467
   61.9114 prot_pool -> prot_P16467  (cytoplasm)
   Genes: PDC5

1321. pyruvate decarboxylase (hydroxy-phenyl) (No3)
   4.4803e-06 prot_P16467 + pmet_r_4669 -> CO2 + (4-hydroxyphenyl)acetaldehyde  (cytoplasm)
   Genes: PDC5

1322. draw_prot_P16550
   36.4921 prot_pool -> prot_P16550  (cytoplasm)
   Genes: APA1

1323. draw_prot_P16603
   76.7709 prot_pool -> prot_P16603  (cytoplasm)
   Genes: NCP1

1324. draw_prot_P16622
   44.5956 prot_pool -> prot_P16622  (cytoplasm)
   Genes: HEM15

1325. draw_prot_P16639
   57.9298 prot_pool -> prot_P16639  (cytoplasm)
   Genes: ATE1

1326. L-arginyl-tRNA(Arg):protein arginyltransferase (No1)
   Arg-tRNA(Arg) + generic protein + 0.0041646 prot_P16639 -> H+ + tRNA(Arg) + L-Arginyl-protein  (cytoplasm)
   Genes: ATE1

1327. L-arginyl-tRNA(Arg):protein arginyltransferase (reversible) (No1)
   H+ + tRNA(Arg) + L-Arginyl-protein + 0.0041646 prot_P16639 -> Arg-tRNA(Arg) + generic protein  (cytoplasm)
   Genes: ATE1

1328. protein pseudoreaction
   0.57284 Ala-tRNA(Ala) + 0.200644 Arg-tRNA(Arg) + 0.126979 Asn-tRNA(Asn) + 0.371447 Asp-tRNA(Asp) + 0.0082405 Cys-tRNA(Cys) + 0.131598 Gln-tRNA(Gln) + 0.376816 Glu-tRNA(Glu) + 0.362582 Gly-tRNA(Gly) + 0.0827796 His-tRNA(His) + 0.240598 Ile-tRNA(Ile) + 0.370073 Leu-tRNA(Leu) + 0.357338 Lys-tRNA(Lys) + 0.063302 Met-tRNA(Met) + 0.167182 Phe-tRNA(Phe) + 0.205638 Pro-tRNA(Pro) + 0.231483 Ser-tRNA(Ser) + 0.238974 Thr-tRNA(Thr) + 0.0354591 Trp-tRNA(Trp) + 0.127353 Tyr-tRNA(Tyr) + 0.330369 Val-tRNA(Val) -> 0.57284 tRNA(Ala) + 0.200644 tRNA(Arg) + 0.126979 tRNA(Asn) + 0.371447 tRNA(Asp) + 0.0082405 tRNA(Cys) + 0.131598 tRNA(Gln) + 0.376816 tRNA(Glu) + 0.362582 tRNA(Gly) + 0.0827796 tRNA(His) + 0.240598 tRNA(Ile) + 0.370073 tRNA(Leu) + 0.357338 tRNA(Lys) + 0.063302 tRNA(Met) + 0.167182 tRNA(Phe) + 0.205638 tRNA(Pro) + 0.231483 tRNA(Ser) + 0.238974 tRNA(Thr) + 0.0354591 tRNA(Trp) + 0.127353 tRNA(Tyr) + 0.330369 tRNA(Val) + protein  (cytoplasm)

1329. D-aminoacyl-tRNA deacylase (DTD) (EC 3.1.1.96) (D-tyrosyl-tRNA(Tyr) deacylase) (Gly-tRNA(Ala) deacylase) (EC 3.1.1.-) (reversible) (No1)
   H+ + tRNA(Tyr) + D-tyrosine + 2.8374e-07 prot_Q07648 -> H2O + D-tyrosyl-tRNA(Tyr)  (cytoplasm)
   Genes: DTD1

1330. D-aminoacyl-tRNA deacylase (DTD) (EC 3.1.1.96) (D-tyrosyl-tRNA(Tyr) deacylase) (Gly-tRNA(Ala) deacylase) (EC 3.1.1.-) (No1)
   H2O + D-tyrosyl-tRNA(Tyr) + 2.8374e-07 prot_Q07648 -> H+ + tRNA(Tyr) + D-tyrosine  (cytoplasm)
   Genes: DTD1

1331. draw_prot_P16661
   51.9285 prot_pool -> prot_P16661  (cytoplasm)
   Genes: ALG1

1332. draw_prot_P16861
   107.969 prot_pool -> prot_P16861  (cytoplasm)
   Genes: PFK1

1333. draw_prot_P16862
   104.617 prot_pool -> prot_P16862  (cytoplasm)
   Genes: PFK2

1334. draw_prot_P17255
   118.635 prot_pool -> prot_P17255  (cytoplasm)
   Genes: VMA1

1335. draw_prot_P17423
   38.7121 prot_pool -> prot_P17423  (cytoplasm)
   Genes: THR1

1336. draw_prot_P17505
   35.6496 prot_pool -> prot_P17505  (cytoplasm)
   Genes: MDH1

1337. draw_prot_P17649
   52.9457 prot_pool -> prot_P17649  (cytoplasm)
   Genes: UGA1

1338. draw_prot_P17695
   15.8612 prot_pool -> prot_P17695  (cytoplasm)
   Genes: GRX2

1339. draw_prot_P17709
   55.3769 prot_pool -> prot_P17709  (cytoplasm)
   Genes: GLK1

1340. draw_prot_P17898
   44.829 prot_pool -> prot_P17898  (cytoplasm)
   Genes: CPT1

1341. draw_prot_P18408
   30.3799 prot_pool -> prot_P18408  (cytoplasm)
   Genes: MET16

1342. draw_prot_P18544
   46.6808 prot_pool -> prot_P18544  (cytoplasm)
   Genes: ARG8

1343. draw_prot_P18562
   24.5942 prot_pool -> prot_P18562  (cytoplasm)
   Genes: FUR1

1344. draw_prot_P18900
   52.5592 prot_pool -> prot_P18900  (cytoplasm)
   Genes: COQ1

1345. draw_prot_P19097
   206.945 prot_pool -> prot_P19097  (cytoplasm)
   Genes: FAS2

1346. draw_prot_P19262
   50.4301 prot_pool -> prot_P19262  (cytoplasm)
   Genes: KGD2

1347. draw_prot_P19358
   42.2555 prot_pool -> prot_P19358  (cytoplasm)
   Genes: SAM2

1348. draw_prot_P19414
   85.3674 prot_pool -> prot_P19414  (cytoplasm)
   Genes: ACO1

1349. draw_prot_P19516
   34.0438 prot_pool -> prot_P19516  (cytoplasm)
   Genes: COX11

1350. draw_prot_P19657
   102.171 prot_pool -> prot_P19657  (cytoplasm)
   Genes: PMA2

1351. draw_prot_P19881
   34.6242 prot_pool -> prot_P19881  (cytoplasm)
   Genes: PHO13

1352. 4-nitrophenyl phosphate phosphohydrolase (No1)
   H2O + 4-nitrophenyl phosphate + 2.572e-06 prot_P19881 -> H+ + phosphate + 4-nitrophenol  (cytoplasm)
   Genes: PHO13

1353. 4-nitrophenyl phosphate phosphohydrolase (reversible) (No1)
   H+ + phosphate + 4-nitrophenol + 2.572e-06 prot_P19881 -> H2O + 4-nitrophenyl phosphate  (cytoplasm)
   Genes: PHO13

1354. draw_prot_P20048
   58.9056 prot_pool -> prot_P20048  (cytoplasm)
   Genes: SEC59

1355. draw_prot_P20049
   50.9227 prot_pool -> prot_P20049  (cytoplasm)
   Genes: TYR1

1356. draw_prot_P20051
   40.3128 prot_pool -> prot_P20051  (cytoplasm)
   Genes: URA4

1357. draw_prot_P20485
   66.316 prot_pool -> prot_P20485  (cytoplasm)
   Genes: CKI1

1358. draw_prot_P20967
   114.415 prot_pool -> prot_P20967  (cytoplasm)
   Genes: KGD1

1359. draw_prot_P21147
   58.4023 prot_pool -> prot_P21147  (cytoplasm)
   Genes: OLE1

1360. draw_prot_P21182
   46.2317 prot_pool -> prot_P21182  (cytoplasm)
   Genes: SPE2

1361. draw_prot_P21264
   62.3387 prot_pool -> prot_P21264  (cytoplasm)
   Genes: ADE2

1362. draw_prot_P21306
   6.7425 prot_pool -> prot_P21306  (cytoplasm)
   Genes: ATP15

1363. draw_prot_P21373
   59.4686 prot_pool -> prot_P21373  (cytoplasm)
   Genes: UTR1

1364. draw_prot_P21375
   55.0646 prot_pool -> prot_P21375  (cytoplasm)
   Genes: OSM1

1365. draw_prot_P21524
   99.5602 prot_pool -> prot_P21524  (cytoplasm)
   Genes: RNR1

1366. draw_prot_P21592
   52.1472 prot_pool -> prot_P21592  (cytoplasm)
   Genes: COX10

1367. draw_prot_P21595
   56.0706 prot_pool -> prot_P21595  (cytoplasm)
   Genes: DIT2

1368. draw_prot_P21623
   61.39 prot_pool -> prot_P21623  (cytoplasm)
   Genes: DIT1

1369. draw_prot_P21672
   97.5137 prot_pool -> prot_P21672  (cytoplasm)
   Genes: RNR3

1370. draw_prot_P21801
   30.231 prot_pool -> prot_P21801  (cytoplasm)
   Genes: SDH2

1371. draw_prot_P21826
   62.7934 prot_pool -> prot_P21826  (cytoplasm)
   Genes: DAL7

1372. draw_prot_P21954
   48.1899 prot_pool -> prot_P21954  (cytoplasm)
   Genes: IDP1

1373. draw_prot_P22007
   48.1895 prot_pool -> prot_P22007  (cytoplasm)
   Genes: RAM1

1374. draw_prot_P22108
   36.8404 prot_pool -> prot_P22108  (cytoplasm)
   Genes: APA2

1375. draw_prot_P22133
   40.7305 prot_pool -> prot_P22133  (cytoplasm)
   Genes: MDH2

1376. draw_prot_P22140
   44.5593 prot_pool -> prot_P22140  (cytoplasm)
   Genes: EPT1

1377. draw_prot_P22203
   26.4711 prot_pool -> prot_P22203  (cytoplasm)
   Genes: VMA4

1378. draw_prot_P22217
   11.2348 prot_pool -> prot_P22217  (cytoplasm)
   Genes: TRX1

1379. draw_prot_P22219
   166.37 prot_pool -> prot_P22219  (cytoplasm)
   Genes: VPS15

1380. draw_prot_P22289
   7.4762 prot_pool -> prot_P22289  (cytoplasm)
   Genes: QCR9

1381. draw_prot_P22434
   42.0156 prot_pool -> prot_P22434  (cytoplasm)
   Genes: PDE1

1382. draw_prot_P22438
   66.7337 prot_pool -> prot_P22438  (cytoplasm)
   Genes: MSM1

1383. draw_prot_P22543
   100.92 prot_pool -> prot_P22543  (cytoplasm)
   Genes: VPS34

1384. draw_prot_P22580
   61.4096 prot_pool -> prot_P22580  (cytoplasm)
   Genes: AMD2

1385. 2-phenylacetamide amidohydrolase (No1)
   H2O + 2-Phenylacetamide + 3.8495e-08 prot_P22580 -> ammonium + phenylacetic acid  (cytoplasm)
   Genes: AMD2

1386. R06790
   H+ + phenylacetic acid -> 4-hydroxyphenyl acetate  (cytoplasm)
   Note: NOTES: metabolites observed in metabolomics data (PR #156) | MetaNetX ID curated (PR #220)

1387. 2-phenylacetamide amidohydrolase (reversible) (No1)
   ammonium + phenylacetic acid + 3.8495e-08 prot_P22580 -> H2O + 2-Phenylacetamide  (cytoplasm)
   Genes: AMD2

1388. Indole-3-acetamide amidohydrolase (No1)
   H2O + (Indol-3-yl)acetamide + 3.8495e-08 prot_P22580 -> ammonium + indole-3-acetate  (cytoplasm)
   Genes: AMD2